Organism: Rattus norvegicus (translated from human by orthology)
Evidence: text mining, prediction, high-throughput screens or automatic expansion of pathway diagrams; not curated as such by hand

Text-mined or predicted regulation:
1. A6HC66 regulates transcription of [this gene product] [HTRIdb, PAZAR, DoRothEA confidence D; PMID 19828020, 21447827]
2. A0A8I5ZMQ8 regulates transcription of [this gene product] [ENCODE-proximal, PAZAR, DoRothEA confidence D; PMID 21795385]
3. Mitf regulates transcription of [this gene product] [PAZAR, DoRothEA confidence D; PMID 21258399]
4. Transcription factors without a cited paper, each regulates transcription of [this gene product]: Egr1, Esr1, Fos, Gata3, Hnf4a, Tfap2c, Zfp263 [PAZAR, DoRothEA confidence D]; Grhl2, Neurod1, Zkscan1 [ReMap, DoRothEA confidence D]; Prdm14 [PAZAR, ReMap, DoRothEA confidence B]; Rad21 [ENCODE-proximal]

Target: Fam131c
Identifier: F1M473